L-leucine biosynthesis in Croceicoccus marinus

Class: Amino-acid biosynthesis. Proteins placed by automatic annotation (unreviewed entries).

Sub-pathway: L-leucine from 3-methyl-2-oxobutanoate
Step 1 of 4: 2-isopropylmalate synthase (EC 2.3.3.13). Genes: leuA (A9D14_06050, A0A1Z1FAV7)
  3-methyl-2-oxobutanoate + acetyl-CoA + H2O = (2S)-2-isopropylmalate + CoA + H(+) [RHEA:21524]
Step 2 of 4: 3-isopropylmalate dehydratase (EC 4.2.1.33). Genes: leuD (A9D14_03840, A0A1Z1F9J2), leuC (A9D14_03850, A0A1Z1F9Q5)
  (2R,3S)-3-isopropylmalate = (2S)-2-isopropylmalate [RHEA:32287]
Step 3 of 4: 3-isopropylmalate dehydrogenase (EC 1.1.1.85). Genes: A9D14_01005 (A0A1Z1F879), leuB (A9D14_03980, A0A1Z1F9X0)
  (2R,3S)-3-isopropylmalate + NAD(+) = 4-methyl-2-oxopentanoate + CO2 + NADH [RHEA:32271]
Step 4 of 4: branched-chain-amino-acid transaminase (EC 2.6.1.42). Genes: A9D14_05665 (A0A1Z1FAF3)
  L-isoleucine + 2-oxoglutarate = (S)-3-methyl-2-oxopentanoate + L-glutamate [RHEA:24801]
  L-valine + 2-oxoglutarate = 3-methyl-2-oxobutanoate + L-glutamate [RHEA:24813]
  L-leucine + 2-oxoglutarate = 4-methyl-2-oxopentanoate + L-glutamate [RHEA:18321]
